Organism: Allofrancisella frigidaquae. Proteins placed by automatic annotation (unreviewed entries).

Member: ribonucleoside-diphosphate reductase (EC 1.17.4.1). Genes: E3E15_03315 (A0A6M3HTN0)
  a 2'-deoxyribonucleoside 5'-diphosphate + [thioredoxin]-disulfide + H2O = a ribonucleoside 5'-diphosphate + [thioredoxin]-dithiol [RHEA:23252]
Other members. Genes: E3E15_03305 (A0A6M3HTD2)

Pathway: DNA replication (genetic information processing) in Allofrancisella frigidaquae.
